Galactose metabolism in Pseudooceanicola nitratireducens

Class: Carbohydrate metabolism. Proteins placed by automatic annotation (unreviewed entries).

Member: UDP-glucose 4-epimerase (EC 5.1.3.2). Genes: SAMN05421762_0227 (A0A1I1HFS0)
  UDP-alpha-D-glucose = UDP-alpha-D-galactose [RHEA:22168]
